Porphyrin metabolism - Streptomyces phaeolivaceus
KEGG pathway sphv00860
Organism: Streptomyces phaeolivaceus (Prokaryotes > Bacteria > Actinomycetota > Streptomyces)
Derived from the reference map by orthology, which does not show that the pathway is active here.
Class: Metabolism > Metabolism of cofactors and vitamins

[Cobalamin biosynthesis, cobyrinate a,c-diamide => cobalamin (module M00122, complete in this genome)]
(1) Cob(II)yrinate a,c diamide => Adenosyl cobyrinate a,c diamide. 2 ATP + 2 Cob(II)yrinate a,c diamide + [Reduced NADPH---hemoprotein reductase] <=> 2 Triphosphate + 2 Adenosyl cobyrinate a,c diamide + [Oxidized NADPH---hemoprotein reductase] (R12184, EC 2.5.1.17). Catalysed by cob(I)alamin adenosyltransferase: F9278_33930; cob(I)alamin adenosyltransferase: cobO (F9278_09260).
(2) Adenosyl cobyrinate a,c diamide => Adenosyl cobyrinate hexaamide. Adenosyl cobyrinate a,c diamide + 4 L-Glutamine + 4 ATP + 4 H2O <=> Adenosyl cobyrinate hexaamide + 4 L-Glutamate + 4 Orthophosphate + 4 ADP (R05225, EC 6.3.5.10). Catalysed by adenosylcobyric acid synthase: F9278_09250.
(3) Adenosyl cobyrinate hexaamide => Adenosyl cobinamide. ATP + Adenosyl cobyrinate hexaamide + (R)-1-Aminopropan-2-ol <=> ADP + Orthophosphate + Adenosyl cobinamide (R07302, EC 6.3.1.10). Catalysed by adenosylcobinamide-phosphate synthase: F9278_09245.
(4) Adenosyl cobinamide => Adenosyl cobinamide phosphate. Adenosyl cobinamide + ATP <=> Adenosyl cobinamide phosphate + ADP (R05221, EC 2.7.1.156). Catalysed by adenosylcobinamide kinase / adenosylcobinamide-phosphate guanylyltransferase: F9278_11210. Alternatively: Adenosyl cobinamide + GTP <=> Adenosyl cobinamide phosphate + GDP (R06558, EC 2.7.1.156). Catalysed by adenosylcobinamide kinase / adenosylcobinamide-phosphate guanylyltransferase: F9278_11210.
* Alternative to steps 3-4: Adenosyl cobyrinate hexaamide => Adenosyl cobinamide phosphate. Adenosyl cobyrinate hexaamide + D-1-Aminopropan-2-ol O-phosphate + ATP <=> Adenosyl cobinamide phosphate + ADP + Orthophosphate (R06529, EC 6.3.1.10). Catalysed by adenosylcobinamide-phosphate synthase: F9278_09245.
(5) Adenosyl cobinamide phosphate => Adenosine-GDP-cobinamide. Adenosyl cobinamide phosphate + GTP <=> Adenosine-GDP-cobinamide + Diphosphate (R05222, EC 2.7.7.62). Catalysed by adenosylcobinamide kinase / adenosylcobinamide-phosphate guanylyltransferase: F9278_11210.
(6) New starting compound: Dimethylbenzimidazole => N1-(5-Phospho-alpha-D-ribosyl)-5,6-dimethylbenzimidazole. Nicotinate D-ribonucleotide + Dimethylbenzimidazole <=> Nicotinate + N1-(5-Phospho-alpha-D-ribosyl)-5,6-dimethylbenzimidazole + H+ (R04148, EC 2.4.2.21). Catalysed by nicotinate-nucleotide--dimethylbenzimidazole phosphoribosyltransferase: cobT (F9278_07290).
(7) N1-(5-Phospho-alpha-D-ribosyl)-5,6-dimethylbenzimidazole => alpha-Ribazole. N1-(5-Phospho-alpha-D-ribosyl)-5,6-dimethylbenzimidazole + H2O <=> alpha-Ribazole + Orthophosphate (R04594, EC 3.1.3.73). Catalysed by ribonuclease H / adenosylcobalamin/alpha-ribazole phosphatase: F9278_12105.
(8) Adenosine-GDP-cobinamide + alpha-Ribazole => Cobamide coenzyme. Cobamide coenzyme + GMP <=> Adenosine-GDP-cobinamide + alpha-Ribazole (R05223, EC 2.7.8.26). Catalysed by adenosylcobinamide-GDP ribazoletransferase: F9278_11235.

[Cobalamin biosynthesis, anaerobic, uroporphyrinogen III => sirohydrochlorin => cobyrinate a,c-diamide (module M00924, partly present)]
(1) Uroporphyrinogen III => Precorrin 2. 2 S-Adenosyl-L-methionine + Uroporphyrinogen III <=> 2 S-Adenosyl-L-homocysteine + Precorrin 2 (R03194, EC 2.1.1.107). Catalysed by uroporphyrin-III C-methyltransferase / precorrin-2 dehydrogenase / sirohydrochlorin ferrochelatase: cobA (F9278_07285); uroporphyrinogen III methyltransferase / synthase: F9278_29465.
(2) Precorrin 2 => Sirohydrochlorin. Precorrin 2 + NAD+ <=> Sirohydrochlorin + NADH + H+ (R03947, EC 1.3.1.76). Catalysed by uroporphyrin-III C-methyltransferase / precorrin-2 dehydrogenase / sirohydrochlorin ferrochelatase: cobA.
(3) Sirohydrochlorin => Cobalt-sirohydrochlorin. Sirohydrochlorin + Cobalt ion <=> Cobalt-sirohydrochlorin + 2 H+ (R05807, EC 4.99.1.3). Catalysed by sirohydrochlorin cobaltochelatase: F9278_09280.
(4) Cobalt-sirohydrochlorin => Cobalt-factor III. Cobalt-sirohydrochlorin + S-Adenosyl-L-methionine <=> Cobalt-factor III + S-Adenosyl-L-homocysteine (R05808, EC 2.1.1.151). Catalysed by precorrin-2 C20-methyltransferase / precorrin-3B C17-methyltransferase: F9278_42915.
(5) Cobalt-factor III => Cobalt-precorrin 4. Reaction R11580. No gene is listed for this step.
(6) Cobalt-precorrin 4 => Cobalt-precorrin 5A. Cobalt-precorrin 4 + S-Adenosyl-L-methionine <=> Cobalt-precorrin 5A + S-Adenosyl-L-homocysteine (R05810, EC 2.1.1.271). Catalysed by precorrin-4/cobalt-precorrin-4 C11-methyltransferase: cobM (F9278_42885).
(7) Cobalt-precorrin 5A => Cobalt-precorrin 5B. Cobalt-precorrin 5A + H2O <=> Cobalt-precorrin 5B + Acetaldehyde (R07772, EC 3.7.1.12). Catalysed by cobalt-precorrin 5A hydrolase: F9278_09275.
(8) Cobalt-precorrin 5B => Cobalt-precorrin 6. Cobalt-precorrin 5B + S-Adenosyl-L-methionine <=> Cobalt-precorrin 6 + S-Adenosyl-L-homocysteine (R07773, EC 2.1.1.195). Catalysed by cobalt-precorrin-5B (C1)-methyltransferase: F9278_42905.
(9) Cobalt-precorrin 6 => Cobalt-dihydro-precorrin 6. Cobalt-precorrin 6 + NADH + H+ <=> Cobalt-dihydro-precorrin 6 + NAD+ (R05812, EC 1.3.1.106). Catalysed by precorrin-6A/cobalt-precorrin-6A reductase: F9278_42910.
(10) Cobalt-dihydro-precorrin 6 => Cobalt-precorrin 7. Cobalt-dihydro-precorrin 6 + S-Adenosyl-L-methionine <=> Cobalt-precorrin 7 + S-Adenosyl-L-homocysteine + CO2 (R07774, EC 2.1.1.196). Catalysed by precorrin-6B C5,15-methyltransferase / cobalt-precorrin-6B C5,C15-methyltransferase: cbiE (F9278_07295), cbiE (F9278_42880).
(11) Cobalt-precorrin 7 => Cobalt-precorrin 8. Cobalt-precorrin 7 + S-Adenosyl-L-methionine <=> Cobalt-precorrin 8 + S-Adenosyl-L-homocysteine (R07775, EC 2.1.1.289). Catalysed by precorrin-6B C5,15-methyltransferase / cobalt-precorrin-6B C5,C15-methyltransferase: cbiE.
(12) Cobalt-precorrin 8 <=> Cobyrinate (R05814, EC 5.4.99.60). Catalysed by precorrin-8X/cobalt-precorrin-8 methylmutase: F9278_42920.
(13) Cobyrinate => Cob(II)yrinate a,c diamide. Cobyrinate + 2 L-Glutamine + 2 ATP + 2 H2O <=> Cob(II)yrinate a,c diamide + 2 L-Glutamate + 2 ADP + 2 Orthophosphate (R05815, EC 6.3.5.11). Catalysed by cobyrinic acid a,c-diamide synthase: F9278_09265.

[Heme biosynthesis, plants and bacteria, glutamate => heme (module M00121, partly present)]
(1) L-Glutamate => L-Glutamyl-tRNA(Glu). tRNA(Glu) + L-Glutamate + ATP <=> L-Glutamyl-tRNA(Glu) + Diphosphate + AMP (R05578, EC 6.1.1.17). Catalysed by glutamyl-tRNA synthetase: F9278_35115.
(2) L-Glutamyl-tRNA(Glu) => (S)-4-Amino-5-oxopentanoate. Reaction R04109. No gene is listed for this step.
(3) (S)-4-Amino-5-oxopentanoate => 5-Aminolevulinate. 5-Aminolevulinate <=> (S)-4-Amino-5-oxopentanoate (R02272, EC 5.4.3.8). Catalysed by glutamate-1-semialdehyde 2,1-aminomutase: hemL (F9278_29705), F9278_41930.
(4) 5-Aminolevulinate => Porphobilinogen. 2 5-Aminolevulinate <=> Porphobilinogen + 2 H2O (R00036, EC 4.2.1.24). Catalysed by porphobilinogen synthase: hemB (F9278_29485).
(5) Porphobilinogen => Hydroxymethylbilane. 4 Porphobilinogen + H2O <=> Hydroxymethylbilane + 4 Ammonia (R00084, EC 2.5.1.61). Catalysed by hydroxymethylbilane synthase: hemC (F9278_29460), hemC (F9278_44080).
(6) Hydroxymethylbilane => Uroporphyrinogen III. Hydroxymethylbilane <=> Uroporphyrinogen III + H2O (R03165, EC 4.2.1.75). Catalysed by uroporphyrinogen-III synthase: F9278_17790; uroporphyrinogen III methyltransferase / synthase: F9278_29465.
(7) Uroporphyrinogen III => Coproporphyrinogen III. Uroporphyrinogen III <=> Coproporphyrinogen III + 4 CO2 (R03197, EC 4.1.1.37). Catalysed by uroporphyrinogen decarboxylase: hemE (F9278_37655).
(8) Coproporphyrinogen III => Protoporphyrinogen IX. Coproporphyrinogen III + 2 S-Adenosyl-L-methionine <=> Protoporphyrinogen IX + 2 CO2 + 2 L-Methionine + 2 5'-Deoxyadenosine (R06895, EC 1.3.98.3). Catalysed by oxygen-independent coproporphyrinogen III oxidase: F9278_43860.
(9) Protoporphyrinogen IX => Protoporphyrin. Protoporphyrinogen IX + 3 Oxygen <=> Protoporphyrin + 3 Hydrogen peroxide (R03222, EC 1.3.3.4). Catalysed by protoporphyrinogen/coproporphyrinogen III oxidase: hemG (F9278_37680). Alternatively: Protoporphyrinogen IX + 3 Quinone <=> Protoporphyrin + 3 Hydroquinone (R09489, EC 1.3.5.3). Catalysed by menaquinone-dependent protoporphyrinogen oxidase: F9278_19985.
(10) Protoporphyrin => Heme. Protoporphyrin + Fe2+ <=> Heme + 2 H+ (R00310, EC 4.98.1.1). Catalysed by protoporphyrin/coproporphyrin ferrochelatase: F9278_36910.

[Cobalamin biosynthesis, aerobic, uroporphyrinogen III => precorrin 2 => cobyrinate a,c-diamide (module M00925, partly present)]
(1) Uroporphyrinogen III => Precorrin 2. Reaction R03194 (cobA, F9278_29465), as in step 1 of module M00924.
(2) Precorrin 2 => Precorrin 3A. S-Adenosyl-L-methionine + Precorrin 2 <=> S-Adenosyl-L-homocysteine + Precorrin 3A + H+ (R03948, EC 2.1.1.130). Catalysed by precorrin-2 C20-methyltransferase / precorrin-3B C17-methyltransferase: F9278_42915.
(3) Precorrin 3A => Precorrin 3B. Precorrin 3A + Oxygen + NADH + H+ <=> Precorrin 3B + NAD+ + H2O (R05217, EC 1.14.13.83). Catalysed by precorrin-3B synthase: cobG (F9278_42925).
(4) Precorrin 3B => Precorrin 4. S-Adenosyl-L-methionine + Precorrin 3B <=> S-Adenosyl-L-homocysteine + Precorrin 4 (R05180, EC 2.1.1.131). Catalysed by precorrin-2 C20-methyltransferase / precorrin-3B C17-methyltransferase: F9278_42915.
(5) Precorrin 4 => Precorrin 5. S-Adenosyl-L-methionine + Precorrin 4 <=> S-Adenosyl-L-homocysteine + Precorrin 5 (R05181, EC 2.1.1.133). Catalysed by precorrin-4/cobalt-precorrin-4 C11-methyltransferase: cobM.
(6) Precorrin 5 => Precorrin 6X. Reaction R05219. No gene is listed for this step.
(7) Precorrin 6X => Precorrin 6Y. Precorrin 6Y + NADP+ <=> Precorrin 6X + NADPH + H+ (R05150, EC 1.3.1.54). Catalysed by precorrin-6A/cobalt-precorrin-6A reductase: F9278_42910.
(8) Precorrin 6Y => Precorrin 8X. 2 S-Adenosyl-L-methionine + Precorrin 6Y <=> 2 S-Adenosyl-L-homocysteine + Precorrin 8X + CO2 (R05149, EC 2.1.1.132). Catalysed by precorrin-6B C5,15-methyltransferase / cobalt-precorrin-6B C5,C15-methyltransferase: cbiE.
(9) Precorrin 8X <=> Hydrogenobyrinate (R05177, EC 5.4.99.61). Catalysed by precorrin-8X/cobalt-precorrin-8 methylmutase: F9278_42920.
(10) Hydrogenobyrinate => Hydrogenobyrinate a,c diamide. Hydrogenobyrinate + 2 L-Glutamine + 2 ATP + 2 H2O <=> Hydrogenobyrinate a,c diamide + 2 Orthophosphate + 2 L-Glutamate + 2 ADP (R05224, EC 6.3.5.9). Catalysed by cobyrinic acid a,c-diamide synthase: F9278_09265.
(11) Hydrogenobyrinate a,c diamide => Cob(II)yrinate a,c diamide. Hydrogenobyrinate a,c diamide + Cobalt ion + ATP + H2O <=> Cob(II)yrinate a,c diamide + Orthophosphate + ADP + H+ (R05227, EC 6.6.1.2). Catalysed by cobaltochelatase CobN: cobN (F9278_42935).

[Heme biosynthesis, bacteria, glutamyl-tRNA => coproporphyrin III => heme (module M00926, partly present)]
(1) L-Glutamyl-tRNA(Glu) => (S)-4-Amino-5-oxopentanoate. Reaction R04109. No gene is listed for this step.
(2) (S)-4-Amino-5-oxopentanoate => 5-Aminolevulinate. Reaction R02272 (hemL, F9278_41930), as in step 3 of module M00121.
(3) 5-Aminolevulinate => Porphobilinogen. Reaction R00036 (hemB), as in step 4 of module M00121.
(4) Porphobilinogen => Hydroxymethylbilane. Reaction R00084 (hemC), as in step 5 of module M00121.
(5) Hydroxymethylbilane => Uroporphyrinogen III. Reaction R03165 (F9278_17790, F9278_29465), as in step 6 of module M00121.
(6) Uroporphyrinogen III => Coproporphyrinogen III. Reaction R03197 (hemE), as in step 7 of module M00121.
(7) Coproporphyrinogen III => Coproporphyrin III. Coproporphyrinogen III + 3 Oxygen <=> Coproporphyrin III + 3 Hydrogen peroxide (R04178, EC 1.3.3.15). Catalysed by protoporphyrinogen/coproporphyrinogen III oxidase: hemG.
(8) Coproporphyrin III => Fe-coproporphyrin III. Fe-coproporphyrin III + 2 H+ <=> Coproporphyrin III + Fe2+ (R11329, EC 4.99.1.9). Catalysed by protoporphyrin/coproporphyrin ferrochelatase: F9278_36910.
(9) Fe-coproporphyrin III => Heme. Fe-coproporphyrin III + 2 Hydrogen peroxide <=> Heme + 2 CO2 + 4 H2O (R11522, EC 1.3.98.5). Catalysed by hydrogen peroxide-dependent heme synthase: F9278_37685.

[Further reactions]
* Sirohydrochlorin => Siroheme. Siroheme + 2 H+ <=> Fe2+ + Sirohydrochlorin (R02864, EC 4.99.1.4). Catalysed by uroporphyrin-III C-methyltransferase / precorrin-2 dehydrogenase / sirohydrochlorin ferrochelatase: cobA.
* Cob(I)yrinate a,c diamide => Adenosyl cobyrinate a,c diamide. Cob(I)yrinate a,c diamide + ATP <=> Adenosyl cobyrinate a,c diamide + Triphosphate (R05220, EC 2.5.1.17). Catalysed by cob(I)alamin adenosyltransferase: F9278_33930; cob(I)alamin adenosyltransferase: cobO.
* Uroporphyrinogen I => Coproporphyrinogen I. Uroporphyrinogen I <=> Coproporphyrinogen I + 4 CO2 (R04972, EC 4.1.1.37). Catalysed by uroporphyrinogen decarboxylase: hemE.
* Protoporphyrin => Magnesium protoporphyrin. ATP + Protoporphyrin + Magnesium cation + H2O <=> ADP + Orthophosphate + Magnesium protoporphyrin + 2 H+ (R03877, EC 6.6.1.1). Catalysed by magnesium chelatase subunit D: F9278_09255.
* Fe2+ => Fe3+. Oxygen + 4 Fe2+ + 4 H+ <=> 4 Fe3+ + 2 H2O (R00078, EC 1.16.3.1). Catalysed by bacterioferritin: bfr (F9278_10895).
* Biliverdin => Bilirubin. Bilirubin + Oxidised coenzyme F420-(gamma-Glu)n <=> Biliverdin + Reduced coenzyme F420-(gamma-Glu)n (R12481, EC 1.3.98.-). Catalysed by F420H(2)-dependent biliverdin reductase: F9278_26475, F9278_27715.
* Heme => Heme O. Heme + H2O + trans,trans-Farnesyl diphosphate <=> Heme O + Diphosphate (R07411, EC 2.5.1.141). Catalysed by heme o synthase: F9278_09755.
* Heme O => Heme A. Heme O + H2O + 2 Acceptor <=> Heme A + 2 Reduced acceptor (R07412, EC 1.17.99.9). Catalysed by heme a synthase: F9278_09735.
* Heme => Biliverdin + Fe2+. Heme + 6 Reduced ferredoxin + 3 Oxygen + 6 H+ <=> Biliverdin + Fe2+ + CO + 6 Oxidized ferredoxin + 3 H2O (R11579, EC 1.14.15.20). Catalysed by heme oxygenase (biliverdin-producing, ferredoxin): F9278_11700.
* Cob(I)alamin => Cobamide coenzyme. ATP + Cob(I)alamin <=> Triphosphate + Cobamide coenzyme (R01492, EC 2.5.1.17). Catalysed by cob(I)alamin adenosyltransferase: F9278_33930; cob(I)alamin adenosyltransferase: cobO.
* Cobinamide => Adenosyl cobinamide. ATP + Cobinamide <=> Triphosphate + Adenosyl cobinamide (R07268, EC 2.5.1.17). Catalysed by cob(I)alamin adenosyltransferase: F9278_33930; cob(I)alamin adenosyltransferase: cobO.

[Modules complete in this genome]
* Cobalamin biosynthesis, cobyrinate a,c-diamide => cobalamin (M00122)
